A KEGG organism pathway
Organism: Lacunisphaera limnophila (Prokaryotes > Bacteria > Verrucomicrobiota > Lacunisphaera)
Derived from the reference map by orthology, which does not show that the pathway is active here.

Interactions and regulation (reference wiring, genes placed by orthology)
- Orthophosphate is linked to phoR (relation type not given).
- phoR activates phoP_3 and phoP_4 by phosphorylation.
- phoP_4 induces expression of Verru16b_00076 [phoD].
- Potassium cation is linked to envZ (relation type not given).
- envZ activates ompR by phosphorylation.
- creC activates creB by phosphorylation.
- CO is linked to liaS_3 (relation type not given).
- liaS_3 activates devR by phosphorylation.
- Nitric oxide is linked to liaS_3 (relation type not given).
- glnD activates glnB_1.
- ntrC_1 induces expression of glnII.
- rpoN induces expression of pilE/xcpT_1.
- The complex of cheA_2/cheA_1 + tsr group (tsr, tap_2, bdlA, trg, tap_5) + cheW_2/cheW_1 activates spo0F group (spo0F, cheY_1, cheY_2, cheY_4, rpfC_1, rpfC_2, Verru16b_02703 [cheY]) and cheB_2/cheB_1/Verru16b_01520 [cheBR] by phosphorylation.
- cheB_2/cheB_1/Verru16b_01520 [cheBR] inhibits tsr group by demethylation.
- cheR2/cheR/Verru16b_01520 [cheBR] activates tsr group by methylation.
- luxQ_2 group (luxQ_2, luxQ_5, arcB, barA_5) activates Verru16b_03393 [hptB] by phosphorylation.

Genes
- phoR (Verru16b_01039): Alkaline phosphatase synthesis sensor protein PhoR [K07636; EC 2.7.13.3]
- phoP_3 (Verru16b_01038): Alkaline phosphatase synthesis transcriptional regulatory protein PhoP [K07657]
- phoP_4 (Verru16b_02440): Alkaline phosphatase synthesis transcriptional regulatory protein PhoP [K07658]
- Verru16b_00076: PhoD-like phosphatase [K01113; EC 3.1.3.1]
- pstS1 (Verru16b_02304): Phosphate-binding protein PstS 1 precursor [K02040]
- phoC (Verru16b_00877): Major phosphate-irrepressible acid phosphatase precursor [K09474; EC 3.1.3.2]
- envZ (Verru16b_00772): Osmolarity sensor protein EnvZ [K07638; EC 2.7.13.3]
- ompR (Verru16b_00771): Transcriptional regulatory protein OmpR [K07659]
- htrA (Verru16b_02112): Serine protease Do-like HtrA [K04771; EC 3.4.21.107]
- creC (Verru16b_00534): Sensor protein CreC [K07641; EC 2.7.13.3]
- creB (Verru16b_00535): Transcriptional regulatory protein CreB [K07663]
- mdtA_3 (Verru16b_02615): Multidrug resistance protein MdtA precursor [K07799]
- mdtB (Verru16b_02616): Multidrug resistance protein MdtB [K07788]
- mdtC_2 (Verru16b_02617): Multidrug resistance protein MdtC [K07789]
- cusB_1 (Verru16b_00802): Cation efflux system protein CusB precursor [K07798]
- cusB_2 (Verru16b_01133): Cation efflux system protein CusB precursor [K07798]
- cusA_1 (Verru16b_00803): Cation efflux system protein CusA [K07787]
- cusA_2 (Verru16b_01134): Cation efflux system protein CusA [K07787]
- Verru16b_02157: Flagellar filament 33 kDa core protein [K02406]
- Verru16b_02158: Flagellar filament 33 kDa core protein [K02406]
- hag (Verru16b_02219): Flagellin [K02406]
- fliA (Verru16b_02204): RNA polymerase sigma factor FliA [K02405]
- motA (Verru16b_02205): Motility protein A [K02556]
- ctaA (Verru16b_00082): Heme A synthase [K02259; EC 1.17.99.9]
- mprA_1 (Verru16b_00293): Response regulator MprA [K07669]
- dnaA (Verru16b_00001): Chromosomal replication initiator protein DnaA [K02313]
- vanYB (Verru16b_01762): D-alanyl-D-alanine carboxypeptidase [K07260; EC 3.4.17.14]
- ybhF_1 (Verru16b_00937): putative ABC transporter ATP-binding protein YbhF [K09697; EC 7.2.2.4]
- Verru16b_00936: ABC-2 family transporter protein [K09696]
- Verru16b_02218: hypothetical protein [K03563]
- liaS_3 (Verru16b_02459): Sensor histidine kinase LiaS [K07682; EC 2.7.13.3]
- devR (Verru16b_02458): Transcriptional regulatory protein DevR (DosR) [K07695]
- glnD (Verru16b_02408): Bifunctional uridylyltransferase/uridylyl-removing enzyme [K00990; EC 2.7.7.59]
- glnB_1 (Verru16b_02505): Nitrogen regulatory protein P-II [K04751]
- ntrC_1 (Verru16b_00394): Nitrogen assimilation regulatory protein [K07712]
- glnII (Verru16b_02373): Glutamine synthetase 2 [K01915; EC 6.3.1.2]
- zraR_1 (Verru16b_00828): Transcriptional regulatory protein ZraR [K07713]
- zraR_2 (Verru16b_02165): Transcriptional regulatory protein ZraR [K07714]
- zraR_3 (Verru16b_02268): Transcriptional regulatory protein ZraR [K07714]
- dctA1 (Verru16b_01372): C4-dicarboxylate transport protein [K11103]
- rpoN (Verru16b_03381): RNA polymerase sigma-54 factor [K03092]
- pilE (Verru16b_01599): Fimbrial protein precursor [K02650]
- xcpT_1 (Verru16b_01448): Type II secretion system protein G precursor [K02650]
- cheR2 (Verru16b_02697): Chemotaxis protein methyltransferase Cher2 [K00575; EC 2.1.1.80]
- cheR (Verru16b_02179): Chemotaxis protein methyltransferase [K00575; EC 2.1.1.80]
- Verru16b_01520: Blue-light-activated protein [K13924; EC 2.1.1.80, 3.1.1.61]
- tsr (Verru16b_00540): Methyl-accepting chemotaxis protein I [K03406]
- tap_2 (Verru16b_00741): Methyl-accepting chemotaxis protein IV [K03406]
- bdlA (Verru16b_02700): Biofilm dispersion protein BdlA [K03406]
- trg (Verru16b_00393): Methyl-accepting chemotaxis protein III [K03406]
- tap_5 (Verru16b_02222): Methyl-accepting chemotaxis protein IV [K03406]
- cheW_2 (Verru16b_02701): Chemotaxis protein CheW [K03408]
- cheW_1 (Verru16b_02170): Chemotaxis protein CheW [K03408]
- cheA_2 (Verru16b_02702): Chemotaxis protein CheA [K03407; EC 2.7.13.3]
- cheA_1 (Verru16b_02171): Chemotaxis protein CheA [K03407; EC 2.7.13.3]
- spo0F (Verru16b_02395): Sporulation initiation phosphotransferase F [K03413]
- cheY_1 (Verru16b_01336): Chemotaxis protein CheY [K03413]
- cheY_2 (Verru16b_02699): Chemotaxis protein CheY [K03413]
- Verru16b_02703: hypothetical protein [K03413]
- cheY_4 (Verru16b_03390): Chemotaxis protein CheY [K03413]
- rpfC_1 (Verru16b_00214): Sensory/regulatory protein RpfC [K03413]
- rpfC_2 (Verru16b_00217): Sensory/regulatory protein RpfC [K03413]
- cheB_2 (Verru16b_02698): Chemotaxis response regulator protein-glutamate methylesterase [K03412; EC 3.1.1.61, 3.5.1.44]
- cheB_1 (Verru16b_02178): Chemotaxis response regulator protein-glutamate methylesterase [K03412; EC 3.1.1.61, 3.5.1.44]
- Verru16b_01974: Blue-light-activated protein [K13587; EC 2.7.13.3]
- Verru16b_02149: Blue-light-activated protein [K13587; EC 2.7.13.3]
- Verru16b_02497: Blue-light-activated protein [K13587; EC 2.7.13.3]
- Verru16b_02450: Blue-light-activated protein [K13587; EC 2.7.13.3]
- Verru16b_01075: Blue-light-activated protein [K13587; EC 2.7.13.3]
- Verru16b_01154: Blue-light-activated protein [K13587; EC 2.7.13.3]
- Verru16b_00190: Cyclic nucleotide-binding domain protein [K10914]
- Verru16b_02087: hypothetical protein [K00404; EC 7.1.1.9]
- Verru16b_02088: Cytochrome C oxidase, mono-heme subunit/FixO [K00405]
- Verru16b_00344: hypothetical protein [K15862; EC 7.1.1.9]
- ccoP2 (Verru16b_00342): Cbb3-type cytochrome c oxidase subunit CcoP2 [K00406]
- tolC (Verru16b_03323): Outer membrane protein TolC precursor [K12340]
- Verru16b_02320: outer membrane channel protein [K12340]
- kinA_2 (Verru16b_01914): Sporulation kinase A [K19622]
- Verru16b_00784: Polysaccharide biosynthesis/export protein [K01991]
- pemA (Verru16b_01550): Pectinesterase A precursor [K01051; EC 3.1.1.11]
- cel1 (Verru16b_01796): Cellulase 1 precursor [K01179; EC 3.2.1.4]
- Verru16b_01397: Endoglucanase C307 precursor [K01179; EC 3.2.1.4]
- Verru16b_00652: Endoglucanase C307 precursor [K01179; EC 3.2.1.4]
- celZ (Verru16b_00276): Endoglucanase Z precursor [K01179; EC 3.2.1.4]
- celA (Verru16b_02388): Endoglucanase A precursor [K01179; EC 3.2.1.4]
- Verru16b_01855: Endoglucanase C307 precursor [K01179; EC 3.2.1.4]
- Verru16b_02550: Endoglucanase C307 precursor [K01179; EC 3.2.1.4]
- Verru16b_01165: hypothetical protein [K01179; EC 3.2.1.4]
- Verru16b_02021: fec operon regulator FecR [K07165]
- luxQ_2 (Verru16b_00750): Autoinducer 2 sensor kinase/phosphatase LuxQ [K20974; EC 2.7.13.3]
- luxQ_5 (Verru16b_03353): Autoinducer 2 sensor kinase/phosphatase LuxQ [K20974; EC 2.7.13.3]
- arcB (Verru16b_02603): Aerobic respiration control sensor protein ArcB [K20974; EC 2.7.13.3]
- barA_5 (Verru16b_01675): Signal transduction histidine-protein kinase BarA [K20974; EC 2.7.13.3]
- Verru16b_03393: Hpt domain protein [K20976]

This pathway is Two-component system - Lacunisphaera limnophila.
KEGG pathway obg02020
Class: Environmental Information Processing > Signal transduction

Two-component signal transduction systems enable bacteria to sense, respond, and adapt to changes in their environment or in their intracellular state. Each two-component system consists of a sensor protein-histidine kinase (HK) and a response regulator (RR). In the prototypical two-component pathway, the sensor HK phosphorylates its own conserved His residue in response to a signal(s) in the environment. Subsequently, the phosphoryl group of HK is transferred onto a specific Asp residue on the RR. The activated RR can then effect changes in cellular physiology, often by regulating gene expression. Two-component pathways thus often enable cells to sense and respond to stimuli by inducing changes in transcription.
